# Neuroactive ligand-receptor interaction - Apis mellifera (honey bee)
KEGG pathway ame04080
Organism: Apis mellifera (honey bee) (Eukaryotes > Animals > Insects > Hymenoptera)
Projected from a reference pathway through KEGG orthologs, so not all of it need apply to this organism.
Class: Environmental Information Processing > Signaling molecules and interaction

[Interactions and regulation (reference wiring, genes placed by orthology)]
- Acetylcholine activates mAChR-A/mAChR-B.
- Dopamine activates Dop1/Dop2R/Dop1R2.
- 552301 [PRSS1_2_3] group (552301 [PRSS1_2_3], 100576637 [PRSS1_2_3], 100576838 [PRSS1_2_3], 408534 [PRSS1_2_3], 102656186 [PRSS1_2_3], 113218562 [PRSS1_2_3], 724259 [PRSS1_2_3], 725250 [PRSS1_2_3], 113219265 [PRSS1_2_3], 409626 [PRSS1_2_3], 409143 [PRSS1_2_3], 410894 [PRSS1_2_3]) activates 726759 [PARD3].
- Calcitonin activates Dh31-R.
- N-Acetylaspartylglutamate activates Nmdar1/Nmdar2/552552 [GRIN3A].
- 4-Aminobutanoate activates Amel_8916 group (Amel_8916, Grd, Lcch3, Rdl).
- Serotonin activates 5-HT1 group (5-HT1, 5-HT2A, 5-HT2B, 5-HT7).
- L-Glutamate activates Nmdar1 group (Nmdar1, Nmdar2, 100576135 [GRIA2], 552552 [GRIN3A]).
- L-Aspartate activates Nmdar1 group.
- L-Cysteate activates Nmdar1 group.
- L-Homocysteic acid activates Nmdar1 group.
- Glycine activates alka/412830 [GLRA3].
- beta-Alanine activates alka/412830 [GLRA3].
- Taurine activates alka/412830 [GLRA3].
- Bombesin activates 413550 [BRS3].
- Morphine activates 102655521 [OPRM1].
- Endomorphin-1/Endomorphin-2 activates 102655521 [OPRM1].
- Prostaglandin E2 activates 724237 [PTGER4].
- Porphyrin activates 413997 [TSPO].
- L-Glutamate/L-Aspartate/L-Cysteate activates mGluR/411760 [GRM8].
- Adenosine activates 411420 [ADORA2A].

[Genes]
- mAChR-A (412299): muscarinic acetylcholine receptor DM1 [K04131]
- mAChR-B (412011): muscarinic acetylcholine receptor gar-2 [K04131]
- Dop1 (406111): dopamine receptor, D1 [K04144]
- Dop2R (408995): D2-like dopamine receptor [K04145]
- Dop1R2 (406070): dopamine receptor 2 [K04148]
- 5-HT1 (410435): serotonin receptor [K04153]
- 5-HT2A (411323): serotonin receptor [K04157]
- 5-HT2B (552518): serotonin receptor [K04157]
- 5-HT7 (726702): serotonin receptor 7 [K04163]
- 413550: neuropeptide CCHamide-2 receptor [K04170]
- 410654: cholecystokinin receptor-like [K04194]
- ETHR (724495): growth hormone secretagogue receptor type 1 isoform X1 [K04284]
- 551571: pyrokinin-like receptor 1 [K05052]
- 726755: pyrokinin-like receptor 2 [K05052]
- 726393: capa receptor-like GPCR [K05052]
- 411672: neuropeptides capa receptor-like protein [K05052]
- 100578296: probable G-protein coupled receptor B0563.6 isoform X1 [K05053]
- SIFR (413211): SIFamide receptor [K08375]
- CCAP-R (726935): cardioacceleratory peptide receptor isoform X1 [K08376]
- 552761: probable G-protein coupled receptor B0563.6 isoform X1 [K04211]
- 102655521: G-protein coupled receptor 54 [K04215]
- 724473: orexin receptor type 2-like [K04239]
- 411611: tachykinin-like peptides receptor 99D [K04224]
- 552301: chymotrypsin-1 [K01312; EC 3.4.21.4]
- 100576637: trypsin 5G1 [K01312; EC 3.4.21.4]
- 100576838: anionic trypsin-2 [K01312; EC 3.4.21.4]
- 408534: trypsin [K01312; EC 3.4.21.4]
- 102656186: trypsin-5 isoform X1 [K01312; EC 3.4.21.4]
- 113218562: trypsin-7-like [K01312; EC 3.4.21.4]
- 724259: trypsin-1 [K01312; EC 3.4.21.4]
- 725250: trypsin-7-like [K01312; EC 3.4.21.4]
- 113219265: trypsin-1-like [K01312; EC 3.4.21.4]
- 409626: chymotrypsin-2 [K01312; EC 3.4.21.4]
- 409143: venom serine protease 34 isoform X1 [K01312; EC 3.4.21.4]
- 410894: chymotrypsin-1 [K01312; EC 3.4.21.4]
- 726759: partitioning defective 3 homolog [K04237]
- 724237: prostaglandin E2 receptor EP2 subtype isoform X1 [K04261]
- 411420: adenosine receptor A2b [K04266]
- AkhR (551388): adipokinetic hormone receptor [K04280]
- Crzr (409042): corazonin receptor [K04280]
- Lgr3 (551621): leucine rich repeat G protein coupled receptor [K04306]
- Dh31-R (412591): calcitonin gene-related peptide type 1 receptor isoform X1 [K04577]
- Dh44-R1 (413829): diuretic hormone receptor isoform X1 [K04578]
- 726953: secretin receptor isoform X1 [K04585]
- 726535: secretin receptor [K04585]
- mGluR (406151): metabotropic glutamate receptor 1 [K04606]
- 411760: metabotropic glutamate receptor 7 isoform X2 [K04610]
- GABA-B-R3 (410979): gamma-aminobutyric acid type
- GABA-B-R2 (410140): gamma-aminobutyric acid type
- GABA-B-R1 (113218647): gamma-aminobutyric acid type
- Nmdar1 (406079): NMDA receptor 1 [K05208]
- Nmdar2 (412818): glutamate receptor ionotropic [K05210]
- 552552: uncharacterized protein LOC552552 isoform X1 [K05213]
- Amel_8916 (726970): cys-loop ligand-gated ion channel subunit 8916 [K05175]
- Grd (413803): GABA-gated ion channel [K05175]
- Lcch3 (412740): ligand-gated chloride channel homolog 3 precursor [K05181]
- Rdl (406124): gamma-aminobutyric acid receptor subunit beta isoform X4 [K05181]
- 100578877: uncharacterized protein LOC100578877 [K25368]
- 100576135: uncharacterized protein LOC100576135 isoform X1 [K05198]
- alka (551046): glycine receptor subunit alpha-4 isoform X2 [K05193]
- 412830: glycine receptor subunit alpha-2 isoform X1 [K05195]
- 413997: translocator protein [K05770]
